1-deoxy-D-xylulose 5-phosphate biosynthesis in Marisediminicola antarctica

Class: Metabolic intermediate biosynthesis. Proteins placed by automatic annotation (unreviewed entries).

Sub-pathway: 1-deoxy-D-xylulose 5-phosphate from D-glyceraldehyde 3-phosphate and pyruvate
Step 1 of 1: 1-deoxy-D-xylulose-5-phosphate synthase (EC 2.2.1.7). Genes: dxs (BHD05_10100, A0A7L5AIN5)
  D-glyceraldehyde 3-phosphate + pyruvate + H(+) = 1-deoxy-D-xylulose 5-phosphate + CO2 [RHEA:12605]
